SRR22360831_bin.6 (ParkinsonLab/Chicken_microbiome): PWY2
Organism: Candidatus Gallimonas intestinigallinarum
3 reactions and 1 gene.

1. hydrogen-peroxide:hydrogen-peroxide oxidoreductase, EC 1.11.1.6, 1.11.1.21
   2 H2O2 -> 2 H2O + O2  (cytosol)
   Genes: k141_68520_6775_5042

2. methanol:hydrogen-peroxide oxidoreductase, EC 1.11.1.6, 1.11.1.21
   H2O2 + Methanol -> 2 H2O + Formaldehyde  (cytosol)
   Genes: k141_68520_6775_5042

3. Hydorogen-peroxide:hydrogen-peroxide oxidoreductase, EC 1.11.1.6, 1.11.1.21
   4 O2 + 2 3-Hydroxyanthranilate -> 2 H2O2 + 2 H+ + 2 O2- + Cinnavalininate  (cytosol)
   Genes: k141_68520_6775_5042